(S)-allantoin degradation in Mycolicibacterium moriokaense

Class: Nitrogen metabolism. Proteins placed by automatic annotation (unreviewed entries).

Sub-pathway: (S)-ureidoglycolate from allantoate (aminidohydrolase route)
Step 1 of 1: allantoicase (EC 3.5.3.4). Genes: alc (C8E89_103155, A0A318HKA1)
  allantoate + H2O = (S)-ureidoglycolate + urea [RHEA:11016]
